Teichoic acid biosynthesis in Clostridium uliginosum

Class: Cell wall biogenesis. Proteins placed by automatic annotation (unreviewed entries).

Member: N-acetylglucosaminyldiphosphoundecaprenol N-acetyl-beta-D-mannosaminyltransferase (EC 2.4.1.187). Genes: SAMN05421842_1059 (A0A1I1K679)
  UDP-N-acetyl-alpha-D-mannosamine + N-acetyl-alpha-D-glucosaminyl-di-trans,octa-cis-undecaprenyl diphosphate = N-acetyl-beta-D-mannosaminyl-(1->4)-N-acetyl-alpha-D-glucosaminyl di-trans,octa-cis-undecaprenyl diphosphate + UDP + H(+) [RHEA:16053]
